MapMan bin: Solute transport > primary active transport > V-type ATPase complex > peripheral V1 subcomplex > subunit F
Species: Allium sativum
Database: MapMan bin assignment (PLAZA 5.0)
Identifier: 24.1.1.2.6
Parent bin: Solute transport > primary active transport > V-type ATPase complex > peripheral V1 subcomplex

Genes assigned to this bin (5):
Asa4G03979, Asa5G00909, Asa5G02418, Asa7G03937, Asa2G05712
